Protein translocation > chloroplast > thylakoid membrane Sec1 translocation system
Acer truncatum, MapMan bin assignment (PLAZA 5.0)

Identifier: 23.1.5
Parent bin: Protein translocation > chloroplast
Child terms with annotated genes: Protein translocation > chloroplast > thylakoid membrane Sec1 translocation system > component SecA1 (1); Protein translocation > chloroplast > thylakoid membrane Sec1 translocation system > component SecY1 (1); Protein translocation > chloroplast > thylakoid membrane Sec1 translocation system > component SecE1 (1)

Protein translocation > chloroplast > thylakoid membrane Sec1 translocation system > component SecA1 (1):
Atru.chr5.862

Protein translocation > chloroplast > thylakoid membrane Sec1 translocation system > component SecY1 (1):
Atru.chr7.548

Protein translocation > chloroplast > thylakoid membrane Sec1 translocation system > component SecE1 (1):
- Atru.chr4.2458
